Path2Models BMID000000141072: Glyoxylate and dicarboxylate metabolism
Organism: Podospora anserina (strain S / ATCC MYA-4624 / DSM 980 / FGSC 10383)
18 reactions and 35 genes.
The model assigns no subsystems; reactions are grouped by the KEGG pathway of their KEGG reaction, so a group may be only a fragment of its pathway. Arrows are two-way because the pipeline did not curate directions.

1. isocitrate hydro-lyase (cis-aconitate-forming) (MNXR30609_i), EC 4.2.1.3
   H2O + cis-aconitate(3-) <-> isocitrate(3-)  (intracellular)
   Genes: PODANS_2_12390 [PODANSg9101] or PODANS_5_5970 [PODANSg9278]

2. isocitrate glyoxylate-lyase (succinate-forming) (MNXR31733_i), EC 4.1.3.1
   isocitrate(3-) <-> succinate(2-) + glyoxylate  (intracellular)
   Genes: PODANS_6_10010 [PODANS72p206] or PODANS_2_12610 [PODANSg9124]

3. L-Serine:glyoxylate aminotransferase (MNXR5465_i), EC 2.6.1.45
   L-serine + glyoxylate <-> glycine + 3-hydroxypyruvate  (intracellular)
   Genes: PODANS_3_8220 [PODANSg6663] or PODANS_5_8990 [PODANSg1739] or PODANS_4_660 [PODANSg674]

4. 5,10-Methylenetetrahydrofolate:glycine hydroxymethyltransferase (MNXR2619_i), EC 2.1.2.1
   (6R)-5,10-methylenetetrahydrofolate + H2O + glycine <-> L-serine + (6S)-5,6,7,8-tetrahydrofolate  (intracellular)
   Genes: PODANS_5_8990 [PODANSg1739] or PODANS_4_660 [PODANSg674] or PODANS_1_13750 [PODANSg2101]

5. 10-Formyltetrahydrofolate amidohydrolase (MNXR2317_i), EC 3.5.1.10
   H2O + 10-formyltetrahydrofolate(2-) <-> H(+) + formate + (6S)-5,6,7,8-tetrahydrofolate  (intracellular)
   Genes: PODANS_6_11090 [PODANS72p321]

6. Formamide amidohydrolase (MNXR2273_i), EC 3.5.1.49
   formamide + H2O <-> NH4(+) + formate  (intracellular)
   Genes: PODANS_5_6160 [PODANSg9297]

7. Formate:NAD+ oxidoreductase (MNXR2200_i), EC 1.2.1.2
   formate + NAD(+) <-> NADH(2-) + CO(2)  (intracellular)
   Genes: PODANS_2_11630 [PODANSg9023]

8. glycine synthase (MNXR2758_i), EC 1.4.4.2, 1.8.1.4, 2.1.2.10
   glycine + (6S)-5,6,7,8-tetrahydrofolate + NAD(+) <-> NADH(2-) + CO(2) + NH4(+) + (6R)-5,10-methylenetetrahydrofolate  (intracellular)
   Genes: PODANS_2_6200 [PODANSg8430] or PODANS_1_13750 [PODANSg2101]

9. (S)-malate:NAD+ oxidoreductase (MNXR3464_i), EC 1.1.1.299, 1.1.1.37, 1.1.1.38
   H(+) + NADH(2-) + oxaloacetate <-> NAD(+) + (S)-malate  (intracellular)
   Genes: PODANS_7_10620 [PODANSg5466] or PODANS_3_2600 [PODANSg6062]

10. acetyl-CoA:glyoxylate C-acetyltransferase (thioester-hydrolysing, carboxymethyl-forming) (MNXR3388_i), EC 2.3.3.9, 4.1.3.2
   H2O + acetyl-CoA(4-) + glyoxylate <-> H(+) + CoA + (S)-malate  (intracellular)
   Genes: PODANS_1_19310 [PODANSg4427]

11. L-Glutamate:ammonia ligase (ADP-forming) (MNXR32767_i), EC 6.3.1.2
   H(+) + L-glutamine zwitterion + ADP + phosphate <-> NH4(+) + ATP + L-glutamate  (intracellular)
   Genes: PODANS_6_10030 [PODANS72p208] or PODANS_1_18080 [PODANSg4299] or PODANS_2_10220 [PODANSg8878]

12. Glycine:2-oxoglutarate aminotransferase (MNXR33777_i), EC 2.6.1.4, 2.6.1.44
   2-oxoglutarate + glycine <-> glyoxylate + L-glutamate  (intracellular)
   Genes: PODANS_3_8220 [PODANSg6663]

13. citrate hydro-lyase (cis-aconitate-forming) (MNXR443_i), EC 4.2.1.3, 4.2.1.4
   H2O + cis-aconitate(3-) <-> citrate  (intracellular)
   Genes: PODANS_2_12390 [PODANSg9101] or PODANS_5_5970 [PODANSg9278]

14. acetyl-CoA:oxaloacetate C-acetyltransferase (thioester-hydrolysing) (MNXR1298_i), EC 2.3.3.1, 2.3.3.3, 4.1.3.7
   H2O + acetyl-CoA(4-) + oxaloacetate <-> H(+) + CoA + citrate  (intracellular)
   Genes: PODANS_6_10000 [PODANS72p205] or PODANS_4_4230 [PODANSg3467] or PODANS_3_6780 [PODANSg6517] or PODANS_3_9290 [PODANSg6774] or PODANS_3_9300 [PODANSg6775]

15. Acetyl-CoA:acetyl-CoA C-acetyltransferase (MNXR341_i), EC 2.3.1.16, 2.3.1.9
   CoA + acetoacetyl-CoA(4-) <-> 2 acetyl-CoA(4-)  (intracellular)
   Genes: PODANS_1_8990 [PODANSg5593] or PODANS_6_1590 [PODANSg7384]

16. ATP:(R)-glycerate 3-phosphotransferase (MNXR2756_i), EC 2.7.1.31
   H(+) + 3-phospho-D-glycerate + ADP <-> D-glycerate + ATP  (intracellular)
   Genes: PODANS_1_23800 [PODANSg3741]

17. D-Ribulose 1,5-bisphosphate oxygenase (MNXR13127_i), EC 4.1.1.-, 4.1.1.39
   2 H(+) + 3-phospho-D-glycerate + 2-phosphonatoglycolate(3-) <-> D-ribulose 1,5-bisphosphate(4-) + dioxygen  (intracellular)
   Genes: PODANS_1_6890 [PODANSg09958] or PODANS_5_12800 [PODANSg1423] or PODANS_3_300 [PODANSg300] or PODANS_6_4090 [PODANSg6942] or PODANS_2_8850 [PODANSg8735]

18. hydrogen-peroxide:hydrogen-peroxide oxidoreductase (MNXR1045_i), EC 1.11.1.21, 1.11.1.6
   2 H2O + dioxygen <-> 2 hydrogen peroxide  (intracellular)
   Genes: PODANS_5_8140 [PODANSg1654] or PODANS_7_1060 [PODANSg2469] or PODANS_7_4240 [PODANSg4619] or PODANS_7_1610 [PODANSg4897]

Genes: PODANS_2_12390, PODANS_5_5970, PODANS_6_10000, PODANS_4_4230, PODANS_3_6780, PODANS_3_9290, PODANS_3_9300, PODANS_7_10620, PODANS_3_2600, PODANS_1_8990, PODANS_6_1590, PODANS_6_10030, PODANS_1_18080, PODANS_2_10220, PODANS_1_23800, PODANS_3_8220, PODANS_5_8990, PODANS_4_660, PODANS_1_13750, PODANS_1_19310, PODANS_6_10010, PODANS_2_12610, PODANS_5_6160, PODANS_6_11090, PODANS_2_11630, PODANS_2_6200, PODANS_5_8140, PODANS_7_1060, PODANS_7_4240, PODANS_7_1610, PODANS_1_6890, PODANS_5_12800, PODANS_3_300, PODANS_6_4090, PODANS_2_8850